# Cyanoamino acid metabolism - Mesorhizobium australicum
KEGG pathway mam00460
Organism: Mesorhizobium australicum (Prokaryotes > Bacteria > Alphaproteobacteria > Mesorhizobium)
The steps and any description are KEGG's general ones. This genome's genes are matched to them by orthology.
Only part of this genome's gene assignments is listed here.
Class: Metabolism > Metabolism of other amino acids

## Reactions
- 3-Cyano-L-alanine => gamma-Glutamyl-beta-cyanoalanine. 3-Cyano-L-alanine + L-Glutamate <=> gamma-Glutamyl-beta-cyanoalanine + H2O (R03970, EC 2.3.2.2). Catalysed by gamma-glutamyltranspeptidase / glutathione hydrolase: Mesau_00654, Mesau_05964.
- 3-Aminopropiononitrile => gamma-Glutamyl-beta-aminopropiononitrile. 3-Aminopropiononitrile + L-Glutamate <=> gamma-Glutamyl-beta-aminopropiononitrile + H2O (R03971, EC 2.3.2.2). Catalysed by gamma-glutamyltranspeptidase / glutathione hydrolase: Mesau_00654, Mesau_05964.
- Glycine <=> L-Serine. 5,10-Methylenetetrahydrofolate + Glycine + H2O <=> Tetrahydrofolate + L-Serine (R00945, EC 2.1.2.1). Catalysed by glycine hydroxymethyltransferase: Mesau_00947, Mesau_04534, Mesau_05686.
